Path2Models BMID000000140345: genome-scale metabolic model of Meleagris gallopavo
Generated automatically from KEGG and MetaCyc with the SuBliMinaL Toolbox for the Path2Models project (PMID 24180668). The file also holds 1584 placeholder transport steps without genes, one for each metabolite, which are not listed.

The model has 1605 reactions, 3110 metabolites and 1028 genes. Metabolites by compartment: intracellular 1539, extracellular 1538, biomass 33.
The model assigns no subsystems; reactions are grouped by the KEGG pathway of their KEGG reaction, so a group may be only a fragment of its pathway. Arrows are two-way because the pipeline did not curate directions.

Subsystems (reactions, genes):
- Purine metabolism: 93, 119
- Pyrimidine metabolism: 75, 78
- Steroid hormone biosynthesis: 70, 23
- Arginine and proline metabolism: 55, 42
- Metabolism of xenobiotics by cytochrome P450: 55, 29
- Tyrosine metabolism: 49, 30
- Fatty acid biosynthesis: 48, 19
- Drug metabolism - cytochrome P450: 47, 27
- Glycerophospholipid metabolism: 43, 63
- Glycolysis / Gluconeogenesis: 41, 50
- Valine, leucine and isoleucine degradation: 38, 37
- Glycine, serine and threonine metabolism: 37, 35
- Tryptophan metabolism: 37, 32
- Amino sugar and nucleotide sugar metabolism: 36, 36
- Primary bile acid biosynthesis: 35, 12
- Fatty acid degradation: 33, 29
- Pyruvate metabolism: 32, 41
- Alanine, aspartate and glutamate metabolism: 32, 28
- Fatty acid elongation: 31, 32
- Sphingolipid metabolism: 31, 37
- Inositol phosphate metabolism: 30, 51
- Steroid biosynthesis: 30, 15
- Arachidonic acid metabolism: 30, 32
- Biosynthesis of unsaturated fatty acids: 29, 23
- N-Glycan biosynthesis: 29, 40
- One carbon pool by folate: 28, 16
- Cysteine and methionine metabolism: 28, 26
- Carbon fixation pathways in prokaryotes: 26, 47
- Citrate cycle (TCA cycle): 25, 25
- Glutathione metabolism: 25, 34
- Galactose metabolism: 24, 24
- Glyoxylate and dicarboxylate metabolism: 24, 28
- Aminoacyl-tRNA biosynthesis: 23, 34
- beta-Alanine metabolism: 22, 22
- Glycosphingolipid biosynthesis - lacto and neolacto series: 22, 17
- Starch and sucrose metabolism: 21, 25
- Butanoate metabolism: 21, 30
- Lysine degradation: 21, 39
- Methane metabolism: 20, 32
- Propanoate metabolism: 20, 23
- Reactions with no subsystem: 20, 25
- Porphyrin and chlorophyll metabolism: 20, 19
- Drug metabolism - other enzymes: 20, 23
- Pentose phosphate pathway: 19, 17
- Nicotinate and nicotinamide metabolism: 19, 20
- Glycerolipid metabolism: 18, 36
- Folate biosynthesis: 18, 9
- Retinol metabolism: 18, 26
- Carbon fixation in photosynthetic organisms: 17, 21
- Fructose and mannose metabolism: 17, 23
- Ubiquinone and other terpenoid-quinone biosynthesis: 17, 10
- Glycosaminoglycan degradation: 17, 15
- Pantothenate and CoA biosynthesis: 16, 15
- Histidine metabolism: 16, 19
- Ether lipid metabolism: 16, 28
- Various types of N-glycan biosynthesis: 15, 24
- Glycosphingolipid biosynthesis - ganglio series: 14, 10
- Terpenoid backbone biosynthesis: 13, 14
- Other types of O-glycan biosynthesis: 13, 20
- Phenylalanine metabolism: 13, 18
- Vitamin B6 metabolism: 13, 7
- Selenocompound metabolism: 12, 15
- Pentose and glucuronate interconversions: 11, 9
- Glycosylphosphatidylinositol(GPI)-anchor biosynthesis: 10, 15
- alpha-Linolenic acid metabolism: 9, 13
- Glycosphingolipid biosynthesis - globo series: 9, 10
- Ascorbate and aldarate metabolism: 8, 7
- Phenylalanine, tyrosine and tryptophan biosynthesis: 8, 5
- Mucin type O-Glycan biosynthesis: 8, 21
- Taurine and hypotaurine metabolism: 7, 8
- Caffeine metabolism: 7, 5
- Valine, leucine and isoleucine biosynthesis: 7, 3
- Isoquinoline alkaloid biosynthesis: 6, 12
- Sulfur metabolism: 6, 4
- Nitrogen metabolism: 6, 5
- Glycosaminoglycan biosynthesis - heparan sulfate / heparin: 6, 6
- Chloroalkane and chloroalkene degradation: 6, 3
- Cyanoamino acid metabolism: 5, 4
- Tropane, piperidine and pyridine alkaloid biosynthesis: 5, 7
- Glycosaminoglycan biosynthesis - chondroitin sulfate / dermatan sulfate: 5, 8
- Riboflavin metabolism: 5, 7
- Biotin metabolism: 5, 3
- Synthesis and degradation of ketone bodies: 4, 6
- D-Glutamine and D-glutamate metabolism: 4, 4
- Lysine biosynthesis: 4, 3
- Betalain biosynthesis: 4, 5
- Styrene degradation: 4, 5
- Benzoate degradation: 3, 6
- Glucosinolate biosynthesis: 3, 2
- D-Arginine and D-ornithine metabolism: 3, 1
- Linoleic acid metabolism: 3, 15
- Thiamine metabolism: 3, 2
- Lipoic acid metabolism: 3, 2
- Sesquiterpenoid and triterpenoid biosynthesis: 3, 2
- Phenylpropanoid biosynthesis: 3, 1
- Steroid degradation: 2, 1
- Streptomycin biosynthesis: 2, 3
- Phosphonate and phosphinate metabolism: 2, 4
- Chlorocyclohexane and chlorobenzene degradation: 2, 1
- Caprolactam degradation: 2, 4
- Aminobenzoate degradation: 1, 3
- Insect hormone biosynthesis: 1, 1
- Novobiocin biosynthesis: 1, 4
- Indole alkaloid biosynthesis: 1, 1
- Tetracycline biosynthesis: 1, 1
- Aflatoxin biosynthesis: 1, 1
- Polyketide sugar unit biosynthesis: 1, 1
- Biosynthesis of vancomycin group antibiotics: 1, 1
- Zeatin biosynthesis: 1, 1
- Bisphenol degradation: 1, 1
- Fluorobenzoate degradation: 1, 1
- Carotenoid biosynthesis: 1, 1

Biomass reaction BIOMASS_REACTION: glycine + L-tyrosine zwitterion + L-aspartate(1-) + L-lysinium(1+) + L-threonine zwitterion + L-isoleucine zwitterion + L-leucine zwitterion + L-valine zwitterion + L-argininium(1+) + L-asparagine zwitterion + glutamate(1-) + L-glutamine zwitterion + L-proline + L-histidine zwitterion + L-alanine zwitterion + L-serine + L-cysteine zwitterion + L-methionine zwitterion + L-phenylalanine + L-tryptophan zwitterion + AMP + GMP(3-) + CMP + UMP(2-) + dAMP + dGMP(2-) + dCMP(2-) + dTMP + glycogen + ATP => ADP + phosphate + biomass